Organism: Metallibacterium scheffleri. Proteins placed by automatic annotation (unreviewed entries).

Sub-pathway: glutaryl-CoA from L-lysine
Step 6 of 6: dihydrolipoyllysine-residue succinyltransferase (EC 2.3.1.61). Genes: B1806_12480 (A0A4S3KJ21)
  N(6)-[(R)-dihydrolipoyl]-L-lysyl-[protein] + succinyl-CoA = N(6)-[(R)-S(8)-succinyldihydrolipoyl]-L-lysyl-[protein] + CoA [RHEA:15213]

Pathway: L-lysine degradation via saccharopine pathway (amino-acid degradation) in Metallibacterium scheffleri.
